# RNA processing > organelle machinery > RNA homeostasis > ribonuclease activities > endoribonuclease (MNU)

Organism: Spirodela polyrhiza
Source: MapMan bin assignment (MapMan store resource 545)

Genes assigned to this bin (1):
- spipo4g0111300

Identifier: 16.6.3.1.5
Parent bin: RNA processing > organelle machinery > RNA homeostasis > ribonuclease activities
